A KEGG organism pathway
Organism: Bidens hawaiensis (Eukaryotes > Plants > Eudicots > Daisy family)
Genes are placed on KEGG's reference pathway by orthology. The organism may not use every step.
Only part of this genome's gene assignments is listed here.

[Reactions]
* (R)-4'-Phosphopantothenoyl-L-cysteine => Pantetheine 4'-phosphate. (R)-4'-Phosphopantothenoyl-L-cysteine <=> Pantetheine 4'-phosphate + CO2 (R03269, EC 4.1.1.36). Catalysed by phosphopantothenoylcysteine decarboxylase: 143579632.
* Pantetheine 4'-phosphate <=> Dephospho-CoA. ATP + Pantetheine 4'-phosphate <=> Diphosphate + Dephospho-CoA (R03035, EC 2.7.7.3). Catalysed by pantetheine-phosphate adenylyltransferase: 143568695.
* Pantetheine 4'-phosphate <=> Dephospho-CoA. Dephospho-CoA + H2O <=> Pantetheine 4'-phosphate + AMP (R03036, EC 3.6.1.9). Catalysed by ectonucleotide pyrophosphatase/phosphodiesterase family member 1/3: 143578046.

The pathway described above: Pantothenate and CoA biosynthesis - Bidens hawaiensis
KEGG pathway bhw00770
Class: Metabolism > Metabolism of cofactors and vitamins

[Modules complete in this genome]
* Coenzyme A biosynthesis, pantothenate => CoA (M00120)
